Protein homeostasis > ubiquitin-proteasome system > ubiquitin-fold protein conjugation > Cullin-based ubiquitylation complexes > CUL4-DDB1 E3 ubiquitin ligase complexes > substrate adaptor activities
Lotus japonicus, MapMan bin assignment (PLAZA 5.0)

Identifier: 19.2.2.8.3.4
Parent bin: Protein homeostasis > ubiquitin-proteasome system > ubiquitin-fold protein conjugation > Cullin-based ubiquitylation complexes > CUL4-DDB1 E3 ubiquitin ligase complexes
Child terms with annotated genes: Protein homeostasis > ubiquitin-proteasome system > ubiquitin-fold protein conjugation > Cullin-based ubiquitylation complexes > CUL4-DDB1 E3 ubiquitin ligase complexes > substrate adaptor activities > substrate adaptor (OZS3) (1); Protein homeostasis > ubiquitin-proteasome system > ubiquitin-fold protein conjugation > Cullin-based ubiquitylation complexes > CUL4-DDB1 E3 ubiquitin ligase complexes > substrate adaptor activities > substrate adaptor (ABD1) (2); Protein homeostasis > ubiquitin-proteasome system > ubiquitin-fold protein conjugation > Cullin-based ubiquitylation complexes > CUL4-DDB1 E3 ubiquitin ligase complexes > substrate adaptor activities > substrate adaptor (ASG2) (1); Protein homeostasis > ubiquitin-proteasome system > ubiquitin-fold protein conjugation > Cullin-based ubiquitylation complexes > CUL4-DDB1 E3 ubiquitin ligase complexes > substrate adaptor activities > COP1-SPA substrate adaptor subcomplex (4)

Protein homeostasis > ubiquitin-proteasome system > ubiquitin-fold protein conjugation > Cullin-based ubiquitylation complexes > CUL4-DDB1 E3 ubiquitin ligase complexes > substrate adaptor activities > substrate adaptor (OZS3) (1):
- Lj1g0002370

Protein homeostasis > ubiquitin-proteasome system > ubiquitin-fold protein conjugation > Cullin-based ubiquitylation complexes > CUL4-DDB1 E3 ubiquitin ligase complexes > substrate adaptor activities > substrate adaptor (ABD1) (2):
- Lj3g0021909
- Lj5g0008266

Protein homeostasis > ubiquitin-proteasome system > ubiquitin-fold protein conjugation > Cullin-based ubiquitylation complexes > CUL4-DDB1 E3 ubiquitin ligase complexes > substrate adaptor activities > substrate adaptor (ASG2) (1):
Lj1g0004448

Protein homeostasis > ubiquitin-proteasome system > ubiquitin-fold protein conjugation > Cullin-based ubiquitylation complexes > CUL4-DDB1 E3 ubiquitin ligase complexes > substrate adaptor activities > COP1-SPA substrate adaptor subcomplex (4):
LjContig00029g0026581, Lj3g0014884, Lj3g0024238, LjContig00312_ERROPOS870357g0004768
